A KEGG organism pathway
Organism: Kerstersia gyiorum (Prokaryotes > Bacteria > Betaproteobacteria > Kerstersia)
Projected from a reference pathway through KEGG orthologs, so not all of it need apply to this organism.

## Reaction sequence 1 (genes listed for only part of it)
(1) Oxaloacetate => Phosphoenolpyruvate. Reaction R00431 or R00726 or R00341. No gene is listed for this step.
(2) Phosphoenolpyruvate <=> 2-Phospho-D-glycerate. 2-Phospho-D-glycerate <=> Phosphoenolpyruvate + H2O (R00658, EC 4.2.1.11). Catalysed by enolase 1/2/3: EHF36_13425.
(3) 2-Phospho-D-glycerate <=> 3-Phospho-D-glycerate (R01518, EC 5.4.2.11). Catalysed by 2,3-bisphosphoglycerate-dependent phosphoglycerate mutase: EHF36_01235.
(4) 3-Phospho-D-glycerate <=> 3-Phospho-D-glyceroyl phosphate. ATP + 3-Phospho-D-glycerate <=> ADP + 3-Phospho-D-glyceroyl phosphate (R01512, EC 2.7.2.3). Catalysed by phosphoglycerate kinase: pgk (EHF36_02685).
(5) 3-Phospho-D-glyceroyl phosphate <=> D-Glyceraldehyde 3-phosphate. D-Glyceraldehyde 3-phosphate + Orthophosphate + NAD+ <=> 3-Phospho-D-glyceroyl phosphate + NADH + H+ (R01061, EC 1.2.1.12). Catalysed by glyceraldehyde 3-phosphate dehydrogenase (phosphorylating): gap (EHF36_02680).
(6) D-Glyceraldehyde 3-phosphate <=> Glycerone phosphate (R01015, EC 5.3.1.1). Catalysed by triosephosphate isomerase (TIM): EHF36_08045.
(7) Glycerone phosphate + D-Glyceraldehyde 3-phosphate <=> D-Fructose 1,6-bisphosphate. D-Fructose 1,6-bisphosphate <=> Glycerone phosphate + D-Glyceraldehyde 3-phosphate (R01068, EC 4.1.2.13). Catalysed by fructose-bisphosphate aldolase, class I: EHF36_12550.
(8) D-Fructose 1,6-bisphosphate => D-Fructose 6-phosphate. D-Fructose 1,6-bisphosphate + H2O <=> D-Fructose 6-phosphate + Orthophosphate (R00762, EC 3.1.3.11). Catalysed by fructose-1,6-bisphosphatase I: EHF36_05035.

## Further reactions
* Pyruvate + Thiamin diphosphate => 2-(alpha-Hydroxyethyl)thiamine diphosphate. Pyruvate + Thiamin diphosphate <=> 2-(alpha-Hydroxyethyl)thiamine diphosphate + CO2 (R00014, EC 1.2.4.1). Catalysed by pyruvate dehydrogenase E1 component: aceE (EHF36_08805).
* 2-(alpha-Hydroxyethyl)thiamine diphosphate + Enzyme N6-(lipoyl)lysine <=> [Dihydrolipoyllysine-residue acetyltransferase] S-acetyldihydrolipoyllysine + Thiamin diphosphate (R03270, EC 1.2.4.1). Catalysed by pyruvate dehydrogenase E1 component: aceE.
* Enzyme N6-(dihydrolipoyl)lysine <=> Enzyme N6-(lipoyl)lysine. Enzyme N6-(dihydrolipoyl)lysine + NAD+ <=> Enzyme N6-(lipoyl)lysine + NADH + H+ (R07618, EC 1.8.1.4). Catalysed by dihydrolipoyl dehydrogenase: lpdA (EHF36_08795), EHF36_08860, lpdA (EHF36_11540).
* alpha-D-Glucose <=> beta-D-Glucose (R01602, EC 5.1.3.3). Catalysed by aldose 1-epimerase: EHF36_13600.
* Pyruvate <=> Phosphoenolpyruvate. ATP + Pyruvate + H2O <=> AMP + Phosphoenolpyruvate + Orthophosphate (R00199, EC 2.7.9.2). Catalysed by pyruvate, water dikinase: EHF36_08655.
* Acetyl-CoA => Acetate. ATP + Acetate + CoA <=> ADP + Acetyl-CoA + Orthophosphate (R00229, EC 6.2.1.13). Catalysed by acetate---CoA ligase (ADP-forming): EHF36_03775.
* Acetate => Acetyl-CoA. ATP + Acetate + CoA <=> AMP + Diphosphate + Acetyl-CoA (R00235, EC 6.2.1.1). Catalysed by acetyl-CoA synthetase: EHF36_13385, acs (EHF36_01775).
* Acetaldehyde <=> Acetate. Acetaldehyde + NADP+ + H2O <=> Acetate + NADPH + H+ (R00711, EC 1.2.1.-). Catalysed by aldehyde dehydrogenase: EHF36_05825.
* Ethanol <=> Acetaldehyde. Ethanol + NAD+ <=> Acetaldehyde + NADH + H+ (R00754, EC 1.1.1.1). Catalysed by S-(hydroxymethyl)glutathione dehydrogenase / alcohol dehydrogenase: EHF36_02190; alcohol dehydrogenase, propanol-preferring: adhP (EHF36_05830).
* D-Glucose 1-phosphate <=> alpha-D-Glucose 6-phosphate (R00959, EC 5.4.2.2). Catalysed by phosphomannomutase / phosphoglucomutase: EHF36_03110.

Name of this pathway: Glycolysis / Gluconeogenesis - Kerstersia gyiorum
KEGG pathway kgy00010
Class: Metabolism > Carbohydrate metabolism

Glycolysis is the process of converting glucose into pyruvate and generating small amounts of ATP (energy) and NADH (reducing power). It is a central pathway that produces important precursor metabolites: six-carbon compounds of glucose-6P and fructose-6P and three-carbon compounds of glycerone-P, glyceraldehyde-3P, glycerate-3P, phosphoenolpyruvate, and pyruvate. Acetyl-CoA, another important precursor metabolite, is produced by oxidative decarboxylation of pyruvate. When the enzyme genes of this pathway are examined in completely sequenced genomes, the reaction steps of three-carbon compounds from glycerone-P to pyruvate form a conserved core module, which is found in almost all organisms and which sometimes contains operon structures in bacterial genomes. Gluconeogenesis is a synthesis pathway of glucose from noncarbohydrate precursors. It is essentially a reversal of glycolysis with minor variations of alternative paths.
